Histidine metabolism in Rubidibacter lacunae KORDI 51 2
Subsystem of EMBL GEMs Rubidibacter lacunae KORDI 51 2, a genome-scale metabolic model of Rubidibacter lacunae KORDI 51 2. It holds 9 reactions and 11 genes.
The model file names no subsystems; reactions are grouped by the subsystem or pathway that their identifiers have in BiGG, VMH, KEGG or MetaCyc, so a group may be only a fragment of its pathway.

1. Phosphoribosylpyrophosphate synthetase, EC 2.7.6.1
   ATP + Alpha-D-Ribose 5-phosphate <=> AMP + H+ + 5-Phospho-alpha-D-ribose 1-diphosphate  (cytosol)
   Genes: WP_022608412.1

2. ATP phosphoribosyltransferase, EC 2.4.2.17
   ATP + 5-Phospho-alpha-D-ribose 1-diphosphate => Diphosphate + 1-(5-Phosphoribosyl)-ATP  (cytosol)
   Genes: WP_022604001.1

3. Phosphoribosyl-ATP pyrophosphatase, EC 3.6.1.31
   H2O + 1-(5-Phosphoribosyl)-ATP => H+ + Diphosphate + 1-(5-Phosphoribosyl)-AMP  (cytosol)
   Genes: WP_022607115.1 or WP_022608515.1

4. Phosphoribosyl-AMP cyclohydrolase, EC 3.5.4.19
   H2O + 1-(5-Phosphoribosyl)-AMP => 1-(5-Phosphoribosyl)-5-[(5-phosphoribosylamino)methylideneamino]imidazole-4-carboxamide  (cytosol)
   Genes: WP_022607115.1 or WP_022608515.1

5. 1-(5-phosphoribosyl)-5-[(5-phosphoribosylamino)methylideneamino)imidazole-4-carboxamide isomerase, EC 5.3.1.16
   1-(5-Phosphoribosyl)-5-[(5-phosphoribosylamino)methylideneamino]imidazole-4-carboxamide <=> 5-[(5-phospho-1-deoxyribulos-1-ylamino)methylideneamino]-1-(5-phosphoribosyl)imidazole-4-carboxamide  (cytosol)
   Genes: WP_022608531.1

6. Imidazole-glycerol-3-phosphate synthase, EC 4.1.3.-
   L-Glutamine + 5-[(5-phospho-1-deoxyribulos-1-ylamino)methylideneamino]-1-(5-phosphoribosyl)imidazole-4-carboxamide => 5-Amino-1-(5-Phospho-D-ribosyl)imidazole-4-carboxamide + D-erythro-1-(Imidazol-4-yl)glycerol 3-phosphate + L-Glutamate + H+  (cytosol)
   Genes: WP_022604438.1 or WP_022609002.1

7. Histidinol-phosphate transaminase, EC 2.6.1.9
   L-Glutamate + 3-(Imidazol-4-yl)-2-oxopropyl phosphate => 2-Oxoglutarate + L-Histidinol phosphate  (cytosol)
   Genes: WP_022607155.1

8. Histidinol-phosphatase, EC 3.1.3.15
   H2O + L-Histidinol phosphate => L-Histidinol + Phosphate  (cytosol)
   Genes: WP_022607230.1

9. Histidinol dehydrogenase, EC 1.1.1.23
   H2O + L-Histidinol + 2 NAD+ => 3 H+ + L-Histidine + 2 NADH  (cytosol)
   Genes: WP_022603692.1 or WP_022606658.1